Methylglyoxal degradation in Ketogulonicigenium robustum

Class: Secondary metabolite metabolism. Proteins placed by automatic annotation (unreviewed entries).

Sub-pathway: (R)-lactate from methylglyoxal
Step 2 of 2: hydroxyacylglutathione hydrolase (EC 3.1.2.6). Genes: gloB (BVG79_00712, A0A1W6NXW6)
  an S-(2-hydroxyacyl)glutathione + H2O = a 2-hydroxy carboxylate + glutathione + H(+) [RHEA:21864]
